Pathway: Fatty acid biosynthesis - Kineococcus radiotolerans
KEGG pathway kra00061
Organism: Kineococcus radiotolerans (Prokaryotes > Bacteria > Actinomycetota > Kineococcus)
Derived from the reference map by orthology, which does not show that the pathway is active here.
Class: Metabolism > Lipid metabolism

[Fatty acid biosynthesis, initiation (module M00082, partly present)]
(1) Acetyl-CoA <=> Malonyl-CoA. ATP + Acetyl-CoA + HCO3- <=> ADP + Orthophosphate + Malonyl-CoA (R00742, EC 6.4.1.2). Catalysed by acetyl-CoA/propionyl-CoA/long-chain acyl-CoA carboxylase, biotin carboxylase, biotin carboxyl carrier protein: Krad_0532, Krad_3912.
(2) Malonyl-CoA => Malonyl-[acyl-carrier protein]. Malonyl-CoA + Acyl-carrier protein <=> CoA + Malonyl-[acyl-carrier protein] (R01626, EC 2.3.1.39). Catalysed by [acyl-carrier-protein] S-malonyltransferase: Krad_3343.
(3) From the substrate of step 1: Acetyl-CoA => Acetyl-[acyl-carrier protein]. Reaction R01624. No gene is listed for this step.
(4) Acetyl-[acyl-carrier protein] + Malonyl-[acyl-carrier protein] => Acetoacetyl-[acp]. Acetyl-[acyl-carrier protein] + Malonyl-[acyl-carrier protein] <=> Acetoacetyl-[acp] + CO2 + Acyl-carrier protein (R04355, EC 2.3.1.179). Catalysed by 3-oxoacyl-[acyl-carrier-protein] synthase II: Krad_3346.
- Alternative to steps 3-4: Acetyl-CoA + Malonyl-[acyl-carrier protein] => Acetoacetyl-[acp]. Acetyl-CoA + Malonyl-[acyl-carrier protein] <=> Acetoacetyl-[acp] + CoA + CO2 (R10707, EC 2.3.1.180). Catalysed by 3-oxoacyl-[acyl-carrier-protein] synthase III: Krad_3344.

[Further reactions]
- Acetoacetyl-[acp] <=> (3R)-3-Hydroxybutanoyl-[acyl-carrier protein]. (3R)-3-Hydroxybutanoyl-[acyl-carrier protein] + NADP+ <=> Acetoacetyl-[acp] + NADPH + H+ (R04533, EC 1.1.1.100). Catalysed by 3-oxoacyl-[acyl-carrier protein] reductase: Krad_2506, Krad_2904, Krad_2908, Krad_4027, Krad_4254.
- Butyryl-[acp] + Malonyl-[acyl-carrier protein] => 3-Oxohexanoyl-[acp]. Butyryl-[acp] + Malonyl-[acyl-carrier protein] <=> 3-Oxohexanoyl-[acp] + CO2 + Acyl-carrier protein (R04952, EC 2.3.1.179). Catalysed by 3-oxoacyl-[acyl-carrier-protein] synthase II: Krad_3346.
- 3-Oxohexanoyl-[acp] <=> (3R)-3-Hydroxyhexanoyl-[acyl-carrier protein]. (3R)-3-Hydroxyhexanoyl-[acyl-carrier protein] + NADP+ <=> 3-Oxohexanoyl-[acp] + NADPH + H+ (R04953, EC 1.1.1.100). Catalysed by 3-oxoacyl-[acyl-carrier protein] reductase: Krad_2506, Krad_2904, Krad_2908, Krad_4027, Krad_4254.
- Hexanoyl-[acp] + Malonyl-[acyl-carrier protein] => 3-Oxooctanoyl-[acp]. Hexanoyl-[acp] + Malonyl-[acyl-carrier protein] <=> 3-Oxooctanoyl-[acp] + CO2 + Acyl-carrier protein (R04957, EC 2.3.1.179). Catalysed by 3-oxoacyl-[acyl-carrier-protein] synthase II: Krad_3346.
- 3-Oxooctanoyl-[acp] <=> (3R)-3-Hydroxyoctanoyl-[acyl-carrier protein]. (3R)-3-Hydroxyoctanoyl-[acyl-carrier protein] + NADP+ <=> 3-Oxooctanoyl-[acp] + NADPH + H+ (R04536, EC 1.1.1.100). Catalysed by 3-oxoacyl-[acyl-carrier protein] reductase: Krad_2506, Krad_2904, Krad_2908, Krad_4027, Krad_4254.
- Octanoyl-[acp] + Malonyl-[acyl-carrier protein] => 3-Oxodecanoyl-[acp]. Octanoyl-[acp] + Malonyl-[acyl-carrier protein] <=> 3-Oxodecanoyl-[acp] + CO2 + Acyl-carrier protein (R04960, EC 2.3.1.179). Catalysed by 3-oxoacyl-[acyl-carrier-protein] synthase II: Krad_3346.
- 3-Oxodecanoyl-[acp] <=> (3R)-3-Hydroxydecanoyl-[acyl-carrier protein]. (3R)-3-Hydroxydecanoyl-[acyl-carrier protein] + NADP+ <=> 3-Oxodecanoyl-[acp] + NADPH (R04534, EC 1.1.1.100). Catalysed by 3-oxoacyl-[acyl-carrier protein] reductase: Krad_2506, Krad_2904, Krad_2908, Krad_4027, Krad_4254.
- Decanoyl-[acp] + Malonyl-[acyl-carrier protein] => 3-Oxododecanoyl-[acp]. Decanoyl-[acp] + Malonyl-[acyl-carrier protein] <=> 3-Oxododecanoyl-[acp] + CO2 + Acyl-carrier protein (R04963, EC 2.3.1.179). Catalysed by 3-oxoacyl-[acyl-carrier-protein] synthase II: Krad_3346.
- 3-Oxododecanoyl-[acp] <=> (3R)-3-Hydroxydodecanoyl-[acyl-carrier protein]. (3R)-3-Hydroxydodecanoyl-[acyl-carrier protein] + NADP+ <=> 3-Oxododecanoyl-[acp] + NADPH + H+ (R04964, EC 1.1.1.100). Catalysed by 3-oxoacyl-[acyl-carrier protein] reductase: Krad_2506, Krad_2904, Krad_2908, Krad_4027, Krad_4254.
- Dodecanoyl-[acyl-carrier protein] + Malonyl-[acyl-carrier protein] => 3-Oxotetradecanoyl-[acp]. Dodecanoyl-[acyl-carrier protein] + Malonyl-[acyl-carrier protein] <=> 3-Oxotetradecanoyl-[acp] + CO2 + Acyl-carrier protein (R04726, EC 2.3.1.179). Catalysed by 3-oxoacyl-[acyl-carrier-protein] synthase II: Krad_3346.
- 3-Oxotetradecanoyl-[acp] <=> (3R)-3-Hydroxytetradecanoyl-[acyl-carrier protein]. (3R)-3-Hydroxytetradecanoyl-[acyl-carrier protein] + NADP+ <=> 3-Oxotetradecanoyl-[acp] + NADPH + H+ (R04566, EC 1.1.1.100). Catalysed by 3-oxoacyl-[acyl-carrier protein] reductase: Krad_2506, Krad_2904, Krad_2908, Krad_4027, Krad_4254.
- Tetradecanoyl-[acp] + Malonyl-[acyl-carrier protein] => 3-Oxohexadecanoyl-[acp]. Tetradecanoyl-[acp] + Malonyl-[acyl-carrier protein] <=> 3-Oxohexadecanoyl-[acp] + CO2 + Acyl-carrier protein (R04968, EC 2.3.1.179). Catalysed by 3-oxoacyl-[acyl-carrier-protein] synthase II: Krad_3346.
- 3-Oxohexadecanoyl-[acp] <=> (3R)-3-Hydroxypalmitoyl-[acyl-carrier protein]. (3R)-3-Hydroxypalmitoyl-[acyl-carrier protein] + NADP+ <=> 3-Oxohexadecanoyl-[acp] + NADPH + H+ (R04543, EC 1.1.1.100). Catalysed by 3-oxoacyl-[acyl-carrier protein] reductase: Krad_2506, Krad_2904, Krad_2908, Krad_4027, Krad_4254.
- Hexadecanoic acid => Palmitoyl-CoA. ATP + Hexadecanoic acid + CoA <=> AMP + Palmitoyl-CoA + Diphosphate (R01280, EC 6.2.1.3). Catalysed by long-chain-fatty-acid---CoA ligase: Krad_3241, Krad_3506.
- Acyl-[acyl-carrier protein] + Malonyl-[acyl-carrier protein] => 3-Oxoacyl-[acyl-carrier protein]. Acyl-[acyl-carrier protein] + Malonyl-[acyl-carrier protein] <=> 3-Oxoacyl-[acyl-carrier protein] + CO2 + Acyl-carrier protein (R02768, EC 2.3.1.179). Catalysed by 3-oxoacyl-[acyl-carrier-protein] synthase II: Krad_3346.
- 3-Oxoacyl-[acyl-carrier protein] <=> (3R)-3-Hydroxyacyl-[acyl-carrier protein]. (3R)-3-Hydroxyacyl-[acyl-carrier protein] + NADP+ <=> 3-Oxoacyl-[acyl-carrier protein] + NADPH + H+ (R02767, EC 1.1.1.100). Catalysed by 3-oxoacyl-[acyl-carrier protein] reductase: Krad_2506, Krad_2904, Krad_2908, Krad_4027, Krad_4254.
- Hexadecanoyl-[acp] + Malonyl-[acyl-carrier protein] => 3-Oxostearoyl-[acp]. Hexadecanoyl-[acp] + Malonyl-[acyl-carrier protein] <=> 3-Oxostearoyl-[acp] + Acyl-carrier protein + CO2 (R07762, EC 2.3.1.179). Catalysed by 3-oxoacyl-[acyl-carrier-protein] synthase II: Krad_3346.
- 3-Oxostearoyl-[acp] <=> (3R)-3-Hydroxyoctadecanoyl-[acyl-carrier protein]. 3-Oxostearoyl-[acp] + NADPH + H+ <=> (3R)-3-Hydroxyoctadecanoyl-[acyl-carrier protein] + NADP+ (R07763, EC 1.1.1.100). Catalysed by 3-oxoacyl-[acyl-carrier protein] reductase: Krad_2506, Krad_2904, Krad_2908, Krad_4027, Krad_4254.
- Long-chain fatty acid => Long-chain acyl-CoA. ATP + Long-chain fatty acid + CoA <=> AMP + Diphosphate + Long-chain acyl-CoA (R00390, EC 6.2.1.3). Catalysed by long-chain-fatty-acid---CoA ligase: Krad_3241, Krad_3506.

[Other genes on the map]
- Krad_3345: phosphopantetheine-binding [K02078]

[Modules complete in this genome]
- beta-Oxidation, acyl-CoA synthesis (M00086)
